Malonyl-CoA biosynthesis in Ligilactobacillus agilis DSM 20509

Class: Lipid metabolism. Proteins placed by automatic annotation (unreviewed entries).

Sub-pathway: malonyl-CoA from acetyl-CoA
Step 1 of 1: biotin carboxylase (EC 6.3.4.14). Genes: FC14_GL000444 (A0A0R2AAD9)
  N(6)-biotinyl-L-lysyl-[protein] + hydrogencarbonate + ATP = N(6)-carboxybiotinyl-L-lysyl-[protein] + ADP + phosphate + H(+) [RHEA:13501]
Step 1 of 1: acetyl-CoA carboxytransferase (EC 2.1.3.15). Genes: accD (FC14_GL000445, A0A0R2AGX6), FC14_GL000446 (A0A0R2AKU3)
  N(6)-carboxybiotinyl-L-lysyl-[protein] + acetyl-CoA = N(6)-biotinyl-L-lysyl-[protein] + malonyl-CoA [RHEA:54728]
